Polyamine metabolism > spermidine biosynthesis > thermospermine synthase
Physcomitrium patens, MapMan bin assignment (PLAZA 5.0)

Identifier: 8.2.4
Parent bin: Polyamine metabolism > spermidine biosynthesis

Genes assigned to this bin (3):
- LOC112282054 (spermidine synthase 1)
- LOC112278342 (spermidine synthase 1)
- LOC112283116 (spermidine synthase 1)
